AIRE: predicted functional interactions
Reactome functional interaction network. Organism: Homo sapiens.

- AIRE has a predicted functional interaction (classifier score) with CHD6 (0.97), DDX17 (0.91).